fwgem Scytosiphon promiscuus MALE: L-tryptophan degradation X (mammalian, via tryptamine)
Organism: Scytosiphon promiscuus
4 reactions and 17 genes.

1. indole acetaldehyde reductase (1.1.1.191-RXN)
   (indol-3-yl)ethanol + NADP+ ⇌ H+ + NADPH + (indol-3-yl)acetaldehyde  (cytosol)
   Genes: (S_promiscuus_M_contig10_905_1) or (S_promiscuus_M_contig15_3196_1 and S_promiscuus_M_contig41_13009_1 and S_promiscuus_M_contig15_3200_1) or (S_promiscuus_M_contig18_4190_1) or (S_promiscuus_M_contig15_3200_1) or (S_promiscuus_M_contig15_3196_1) or (S_promiscuus_M_contig4_12448_1) or (S_promiscuus_M_contig15_3196_1 and S_promiscuus_M_contig41_13009_1)

2. Indole-3-acetaldehyde:NAD+ oxidoreductase (RXN-10715)
   (indol-3-yl)acetaldehyde + NAD+ + H2O → (indol-3-yl)acetate + NADH + 2 H+  (cytosol)
   Genes: (S_promiscuus_M_contig16_3464_1) or (S_promiscuus_M_contig52_15293_1) or (S_promiscuus_M_contig42_13169_1) or (S_promiscuus_M_contig40_12833_1) or (S_promiscuus_M_contig45_13699_1) or (S_promiscuus_M_contig10_905_1) or (S_promiscuus_M_contig45_13699_1 and S_promiscuus_M_contig16_3464_1)

3. L-Tryptophan decarboxy-lyase (AROMATIC-L-AMINO-ACID-DECARBOXYLASE-RXN)
   L-tryptophan + H+ → tryptamine + CO2  (cytosol)
   Genes: (S_promiscuus_M_contig2_5361_1) or (S_promiscuus_M_contig2_5209_1) or (S_promiscuus_M_contig4_12246_1 and S_promiscuus_M_contig4_12245_1 and S_promiscuus_M_contig4_12247_1) or (S_promiscuus_M_contig4_12247_1) or (S_promiscuus_M_contig4_12246_1 and S_promiscuus_M_contig4_12245_1)

4. Tryptamine:oxygen oxidoreductase(deaminating)(flavin-containing) (RXN-1401)
   tryptamine + H2O + dioxygen → ammonium + (indol-3-yl)acetaldehyde + hydrogen peroxide  (cytosol)
   Genes: S_promiscuus_M_contig11_1596_1